Organism: Hypsibius exemplaris. Proteins placed by automatic annotation (unreviewed entries).

Sub-pathway: L-serine from 3-phospho-D-glycerate
Step 2 of 3: phosphoserine transaminase (EC 2.6.1.52). Genes: BV898_07974 (A0A1W0WSB0)
  O-phospho-L-serine + 2-oxoglutarate = 3-phosphooxypyruvate + L-glutamate [RHEA:14329]
  4-(phosphooxy)-L-threonine + 2-oxoglutarate = (R)-3-hydroxy-2-oxo-4-phosphooxybutanoate + L-glutamate [RHEA:16573]

Not placed at a step:
Other members. Genes: BV898_09669 (A0A1W0WLV6)

Pathway: L-serine biosynthesis (amino-acid biosynthesis) in Hypsibius exemplaris.
